7,8-dihydroneopterin triphosphate biosynthesis in Nitrosomonas cryotolerans ATCC 49181

Class: Cofactor biosynthesis. Proteins placed by automatic annotation (unreviewed entries).

Sub-pathway: 7,8-dihydroneopterin triphosphate from GTP
Step 1 of 1: GTP cyclohydrolase I (EC 3.5.4.16). Genes: folE2 (SAMN02743940_1106, A0A1N6HAW2)
  GTP + H2O = 7,8-dihydroneopterin 3'-triphosphate + formate + H(+) [RHEA:17473]
